Aminobenzoate degradation - Fuscovulum ytuae
KEGG pathway fyt00627
Organism: Fuscovulum ytuae (Prokaryotes > Bacteria > Alphaproteobacteria > Fuscovulum)
Derived from the reference map by orthology, which does not show that the pathway is active here.
Only part of this genome's gene assignments is listed here.
Class: Metabolism > Xenobiotics biodegradation and metabolism

[Reactions]
Anthranilate => Anthraniloyl-CoA. ATP + Anthranilate + CoA <=> AMP + Diphosphate + Anthraniloyl-CoA (R00982, EC 6.2.1.32). Catalysed by 2-aminobenzoate-CoA ligase: QF092_07110.
Anthraniloyl-CoA => 2-Amino-5-oxocyclohex-1-enecarbonyl-CoA. Anthraniloyl-CoA + Oxygen + 2 NADH + 2 H+ <=> 2-Amino-5-oxocyclohex-1-enecarbonyl-CoA + H2O + 2 NAD+ (R03998, EC 1.14.13.40). Catalysed by anthraniloyl-CoA monooxygenase: QF092_08640.
Anthraniloyl-CoA => 2-Amino-5-oxocyclohex-1-enecarbonyl-CoA. Anthraniloyl-CoA + Oxygen + 2 NADPH + 2 H+ <=> 2-Amino-5-oxocyclohex-1-enecarbonyl-CoA + H2O + 2 NADP+ (R03999, EC 1.14.13.40). Catalysed by anthraniloyl-CoA monooxygenase: QF092_08640.
Crotonoyl-CoA => (S)-3-Hydroxybutanoyl-CoA. (S)-3-Hydroxybutanoyl-CoA <=> Crotonoyl-CoA + H2O (R03026, EC 4.2.1.17). Catalysed by enoyl-CoA hydratase: QF092_08645.
Benzamide => Benzoate. Benzamide + H2O <=> Benzoate + Ammonia (R05590, EC 3.5.1.4). Catalysed by amidase: QF092_05255, QF092_08215, QF092_19595.
